Organism: Carica papaya
Source: MapMan bin assignment (PLAZA 5.0)

Genes assigned to this bin (1):
- Cpa.g.sc66.21

MapMan bin: Nucleotide metabolism > deoxynucleotides > salvage pathway > multisubstrate deoxyribonucleoside kinase (TK2)
Identifier: 6.3.2.2
Parent bin: Nucleotide metabolism > deoxynucleotides > salvage pathway
